MapMan bin: Protein biosynthesis > ribosome biogenesis > rRNA biosynthesis > post-transcriptional rRNA modification > methylation > rRNA adenosine dimethylase (PFC)
Species: Brassica napus
Database: MapMan bin assignment (PLAZA 5.0)
Identifier: 17.1.1.2.1.3
Parent bin: Protein biosynthesis > ribosome biogenesis > rRNA biosynthesis > post-transcriptional rRNA modification > methylation

Genes assigned to this bin (1):
- C08p53880
